One subsystem of EMBL GEMs Lactobacillus nagelii DSM 13675, a genome-scale metabolic model of Lactobacillus nagelii DSM 13675: 4 reactions and 7 genes.
The model file names no subsystems; reactions are grouped by the subsystem or pathway that their identifiers have in BiGG, VMH, KEGG or MetaCyc, so a group may be only a fragment of its pathway.

- L-Malate + Nicotinamide adenine dinucleotide => CO2 + Nicotinamide adenine dinucleotide - reduced + Pyruvate in the cytosol. Malic enzyme (NAD) (EC 1.1.1.39), encoded by G6O73_RS12470 or G6O73_RS04575 or G6O73_RS06760 or G6O73_RS06865.
- L-Malate + Nicotinamide adenine dinucleotide phosphate => CO2 + Nicotinamide adenine dinucleotide phosphate - reduced + Pyruvate in the cytosol. Malic enzyme (NADP) (EC 1.1.1.40), encoded by G6O73_RS00445 or G6O73_RS06865.
- H2O + Diphosphate => H+ + 2 Phosphate in the cytosol. Inorganic diphosphatase (EC 3.6.1.1), encoded by G6O73_RS06075 or G6O73_RS05615.
- H2O + Inorganic triphosphate => H+ + Phosphate + Diphosphate in the cytosol. Inorganic triphosphatase (EC 3.6.1.25), encoded by G6O73_RS06075.

Genes: G6O73_RS12470, G6O73_RS04575, G6O73_RS06760, G6O73_RS06865, G6O73_RS00445, G6O73_RS06075, G6O73_RS05615

Subsystem: Anaplerotic Reactions